# Polyketide sugar unit biosynthesis - Litchfieldia suaedae
KEGG pathway csua00523
Organism: Litchfieldia suaedae (Prokaryotes > Bacteria > Bacilli > Litchfieldia)
Projected from a reference pathway through KEGG orthologs, so not all of it need apply to this organism.
Class: Metabolism > Metabolism of terpenoids and polyketides

[Reactions]
* dTDP-4-oxo-6-deoxy-D-glucose => dTDP-4-amino-4,6-dideoxy-D-glucose. dTDP-4-amino-4,6-dideoxy-D-glucose + 2-Oxoglutarate <=> dTDP-4-oxo-6-deoxy-D-glucose + L-Glutamate (R02773, EC 2.6.1.33). Catalysed by dTDP-4-amino-4,6-dideoxy-D-glucose/dTDP-4-amino-2,4-dideoxy-beta-L-xylose transaminase: IM538_21580, IM538_21585.
* dTDP-4-oxo-2-deoxy-beta-L-xylose => dTDP-4-amino-2,4-dideoxy-beta-L-xylose. dTDP-4-amino-2,4-dideoxy-beta-L-xylose + 2-Oxoglutarate <=> dTDP-4-oxo-2-deoxy-beta-L-xylose + L-Glutamate (R11475, EC 2.6.1.-). Catalysed by dTDP-4-amino-4,6-dideoxy-D-glucose/dTDP-4-amino-2,4-dideoxy-beta-L-xylose transaminase: IM538_21580, IM538_21585.
